A pathway in Pan troglodytes.

How the pathway is wired (the order is not curated; it follows the arrows of the diagram):
1. (Genetic predisposition, Environmental factors) -> Barrier dysfunction
2. Barrier dysfunction <-> Skin microbiota
3. Itch => Scratch
4. Scratch => Barrier dysfunction
5. (TSLP, IL25, IL33) => Th2 cell; ILC2; Tfh2 cell
6. Th2 cell; ILC2; Tfh2 cell => (IL4, IL13)
7. Th2 cell; ILC2; Tfh2 cell => IL5
8. (IL4, IL13) => Skin microbiota (S. aureus, S. epidermidis, Allergen)
9. (IL4, IL13) -| DEFB103A
10. (IL4, IL13) => IL1RL1
11. Skin microbiota (S. aureus, S. epidermidis, Allergen) => cell
12. cell => Th2 cell; ILC2; Tfh2 cell
13. IL5 => cell
14. cell => cell
15. cell => IGHE
16. IGHE binds FCER1A:FCER1G:2xMS4A2 complex
17. Nemolizumab -| IL31RA:OSMR complex
18. Tralokinumab -| IL13
19. Delgocitinib -| JAK1
20. Delgocitinib -| JAK3
21. Dupilumab -| IL4R
22. (Upadacitinib, Abrocitinib, Baricitinib, Ruxolitinib) -| JAK1
23. (JAK3, IL2RG, IL4R, JAK1, STAT6, IL13RA1, TYK2, STAT3, Delgocitinib, Dupilumab, Upadacitinib, Abrocitinib, Baricitinib, Ruxolitinib) is linked to (JAK3, IL2RG, IL4R, JAK1, STAT6, IL13RA1, TYK2, STAT3, Delgocitinib, Dupilumab, Upadacitinib, Abrocitinib, Baricitinib, Ruxolitinib)

Also drawn, without a connecting line: CRLF2

Members (23): JAK3, IL2RG, IL4R, JAK1, STAT6, TSLP, IL25, IL33, IL4, IL13, IL5, IGHE, IL13RA1, TYK2, STAT3, IL1RL1, ITCH, FCER1A, FCER1G, MS4A2, DEFB103A, IL31RA, OSMR

Compounds: Delgocitinib, Dupilumab, Upadacitinib, Abrocitinib, Baricitinib, Ruxolitinib, Tralokinumab, Nemolizumab, Allergen

This is the pathway: Atopic dermatitis mechanism and therapies
Pan troglodytes pathway, WikiPathways WP5538
This pathway was inferred from Homo sapiens pathway WP5538.gpml (WP5538_r140899) with a 87.0% conversion rate.
Classified as: basophil; drug pathway; mast cell; atopic dermatitis; keratinocyte; eosinophil; sensory neuron; B cell; T-helper 2 cell; Langerhans cell; group 2 innate lymphoid cell; dendritic cell; epidermal cell; T follicular helper cell

Atopic dermatitis (AD), also known as atopic eczema, arises from a complex interplay of genetic susceptibility and environmental triggers that disrupt the skin barrier. This dysfunction is exacerbated by alterations in the skin microbiome—particularly a reduction in Staphylococcus epidermidis and an overgrowth of Staphylococcus aureus—which increase the skin's vulnerability to external allergens.

Keratinocytes, in response to this disruption, release epithelial-derived cytokines such as thymic stromal lymphopoietin (TSLP), interleukin (IL)-25, and IL-33. These cytokines promote type 2 immune responses by activating group 2 innate lymphoid cells (ILC2s), T helper 2 (Th2) cells, and T follicular helper 2 (Tfh2) cells. These lymphocytes, stimulated by activated Langerhans cells (LCs) and inflammatory dendritic epidermal cells (IDECs), subsequently secrete IL-4, IL-5, and IL-13.

IL-4 and IL-13 signal through type I (IL-4Rα / CD132) and type II (IL-4Rα / IL-13Rα1) receptors expressed on B cells, keratinocytes, and sensory neurons, activating the JAK-STAT signaling pathway. Tfh2 cells promote class switching to IgE in B cells, enhancing mast cell and basophil activation via FcεRI. Concurrently, IL-4 and IL-13 reduce the production of antimicrobial peptides (AMPs), such as human β-defensin 3, in keratinocytes, further impairing the skin’s defense.

Pruritus (itch) is driven by IL-4, IL-13, IL-31, IL-33, and TSLP, which stimulate sensory neurons and perpetuate the itch-scratch cycle. Type 2 cytokines also worsen dysbiosis of the skin microbiota, while IL-5 recruits eosinophils, fueling ongoing inflammation.

Several immunotherapeutic agents have been developed to target these pathways:

* Dupilumab (brand name Dupixent) blocks IL-4Rα, inhibiting both type I and type II receptor signaling.

* Tralokinumab (Adbry, Adtralza) neutralizes IL-13.

* Nemolizumab (Nemluvio) targets the IL-31 receptor to reduce itch.

* Upadacitinib (Rinvoq) and abrocitinib (Cibinqo) are oral selective JAK1 inhibitors.

* Baricitinib (Olumiant) inhibits both JAK1 and JAK2.

* Topically, ruxolitinib (Jakafi, Jakavi, Opzelura; a JAK1/2 inhibitor) and delgocitinib (Corectim, a pan-JAK inhibitor) are approved for the treatment of AD.

Inspired by Figure 2 in Song et al. (2022).

Diagram labels: Inflammatory dendritic epidermal cell (IDEC); Langerhans cell (LC); Sensory neuron; Eosinophil; B cell; Keratinocyte; Type II receptor; Type I receptor; Mast cell; Basophil
Notes on components:
- IL2RG: "CD132" in source
- IL4R: "IL4RA" in source
- IGHE: "IgE" in source
- IL4R: "IL4RA" originally
- IL1RL1: "IL33R" in source
- CRLF2: "TSLPR" originally
- FCER1A: "FCER1" in source
- FCER1G: "FCER1" in source
- MS4A2: "FCER1" in source
- DEFB103A: "AMPs (e.g., human β-defensin 3) are decreased in keratinocytes in response to IL-4 and IL-13."
References:
- Song A et al. (2022) Immunopathology and Immunotherapy of Inflammatory Skin Diseases. Immune Netw. PMID 35291649